Pathway: Benzoate degradation - Dickeya ananatis
KEGG pathway dad00362
Organism: Dickeya ananatis (Prokaryotes > Bacteria > Enterobacteria > Dickeya)
Genes are placed on KEGG's reference pathway by orthology. The organism may not use every step.
Only part of this genome's gene assignments is listed here.
Class: Metabolism > Xenobiotics biodegradation and metabolism

Reactions
- Cyclohexane-1-carboxylate => trans-4-Hydroxycyclohexanecarboxylate. Cyclohexane-1-carboxylate + 2 Reduced ferredoxin + Oxygen + 2 H+ <=> trans-4-Hydroxycyclohexanecarboxylate + 2 Oxidized ferredoxin + H2O (R13327, EC 1.14.15.40). Catalysed by ferredoxin, 2Fe-2S: fdx (V6C41_01960).
- 2-Hydroxymuconate <=> gamma-Oxalocrotonate (R03966, EC 5.3.2.6). Catalysed by 4-oxalocrotonate tautomerase: V6C41_07450, pptA (V6C41_19725), V6C41_19815.
- 3-Oxoadipyl-CoA => Succinyl-CoA + Acetyl-CoA. Succinyl-CoA + Acetyl-CoA <=> CoA + 3-Oxoadipyl-CoA (R00829, EC 2.3.1.16). Catalysed by acetyl-CoA acyltransferase: fadI (V6C41_00870), fadA (V6C41_07970).
- 2-Carboxy-2,5-dihydro-5-oxofuran-2-acetate <=> 2-Oxo-2,3-dihydrofuran-5-acetate. 2-Carboxy-2,5-dihydro-5-oxofuran-2-acetate <=> 2-Oxo-2,3-dihydrofuran-5-acetate + CO2 (R03470, EC 4.1.1.44). Catalysed by 4-carboxymuconolactone decarboxylase: V6C41_01710.
- 3-Hydroxypimeloyl-CoA => 3-Oxopimeloyl-CoA. 3-Hydroxypimeloyl-CoA + NAD+ <=> 3-Oxopimeloyl-CoA + NADH + H+ (R05305, EC 1.1.1.35). Catalysed by 3-hydroxyacyl-CoA dehydrogenase / enoyl-CoA hydratase / 3-hydroxybutyryl-CoA epimerase: fadJ (V6C41_00865); 3-hydroxyacyl-CoA dehydrogenase / enoyl-CoA hydratase / 3-hydroxybutyryl-CoA epimerase / enoyl-CoA isomerase: fadB (V6C41_07965).
- 3-Oxopimeloyl-CoA => Glutaryl-CoA. 3-Oxopimeloyl-CoA + CoA <=> Glutaryl-CoA + Acetyl-CoA (R05586, EC 2.3.1.16). Catalysed by acetyl-CoA acyltransferase: fadI, fadA.
- Crotonoyl-CoA => (S)-3-Hydroxybutanoyl-CoA. (S)-3-Hydroxybutanoyl-CoA <=> Crotonoyl-CoA + H2O (R03026, EC 4.2.1.17). Catalysed by 3-hydroxyacyl-CoA dehydrogenase / enoyl-CoA hydratase / 3-hydroxybutyryl-CoA epimerase: fadJ; 3-hydroxyacyl-CoA dehydrogenase / enoyl-CoA hydratase / 3-hydroxybutyryl-CoA epimerase / enoyl-CoA isomerase: fadB.
- Acetoacetyl-CoA => Acetyl-CoA. 2 Acetyl-CoA <=> CoA + Acetoacetyl-CoA (R00238, EC 2.3.1.16). Catalysed by acetyl-CoA acyltransferase: fadI, fadA.
